# Protein biosynthesis > translation elongation > eEF2 mRNA-translocation factor activity > regulatory eEF2 diphthamide-modification > diphthamide biosynthesis chaperone (DPH3)

Organism: Ananas comosus
Source: MapMan bin assignment (PLAZA 5.0)

Genes assigned to this bin (1):
- Aco008747

Identifier: 17.5.2.2.3
Parent bin: Protein biosynthesis > translation elongation > eEF2 mRNA-translocation factor activity > regulatory eEF2 diphthamide-modification
